Organism: Carica papaya
Source: MapMan bin assignment (PLAZA 5.0)

Genes assigned to this bin (2):
- Cpa.g.sc159.22
- Cpa.g.sc159.27

MapMan bin: Protein homeostasis > autophagy > phagophore expansion > ATG8-binding cargo receptor activities > cargo receptor protein (NBR1)
Identifier: 19.3.3.1.2
Parent bin: Protein homeostasis > autophagy > phagophore expansion > ATG8-binding cargo receptor activities
